AGORA2 Pseudomonas aeruginosa 2 1 26: NAD metabolism
Organism: Pseudomonas aeruginosa 2 1 26
18 reactions and 21 genes.
Reactions are grouped by the subsystem they have in other AGORA2 strains.

1. L-aspartate oxidase, EC 1.4.3.16
   L-aspartate + Water + O2 → Hydrogen peroxide + Ammonium + Oxaloacetate  (cytoplasm)
   Genes: HMPREF1030_RS26915

2. L-aspartate oxidase, EC 1.4.3.16
   L-aspartate + O2 → Hydrogen peroxide + proton + Iminoaspartate  (cytoplasm)
   Genes: HMPREF1030_RS26915

3. quinolinate synthase, EC 4.1.99.-
   Dihydroxyacetone phosphate + Iminoaspartate → 2 Water + hydrogenphosphate + quinolinate(2-)  (cytoplasm)
   Genes: HMPREF1030_RS28135

4. Nicotinate-Nucleotide Diphosphorylase (Carboxylating), EC 2.4.2.19
   2 proton + 5-Phospho-alpha-D-ribose 1-diphosphate + quinolinate(2-) → Carbon dioxide + Nicotinate D-ribonucleotide + Diphosphate  (cytoplasm)
   Genes: HMPREF1030_RS31575

5. Nicotinate-Nucleotide Adenylyltransferase, EC 2.7.7.1, 2.7.7.18
   ATP + proton + Nicotinate D-ribonucleotide → Deamino-NAD+ + Diphosphate  (cytoplasm)
   Genes: HMPREF1030_RS17765 or HMPREF1030_RS08415

6. NAD synthase (nh3), EC 6.3.1.5, 6.3.5.1
   ATP + Deamino-NAD+ + Ammonium → AMP + proton + Nicotinamide adenine dinucleotide + Diphosphate  (cytoplasm)
   Genes: HMPREF1030_RS17780

7. Nicotinate-nucleotide dimethylbenzimidazole phosphoribosyltransferase, EC 2.4.2.21
   5,6-Dimethylbenzimidazole + Nicotinate D-ribonucleotide → N1-(5-Phospho-alpha-D-ribosyl)-5,6-dimethylbenzimidazole + proton + Nicotinate  (cytoplasm)
   Genes: HMPREF1030_RS23225

8. nicotinic acid mononucleotide pyrophosphorylase, EC 6.3.4.21
   ATP + Water + Nicotinate + 5-Phospho-alpha-D-ribose 1-diphosphate → ADP + Nicotinate D-ribonucleotide + hydrogenphosphate + Diphosphate  (cytoplasm)
   Genes: HMPREF1030_RS32315 or HMPREF1030_RS17775

9. Nicotinate D-Ribonucleotide Phosphohydrolase, EC 3.1.3.-, 3.1.3.5
   Water + Nicotinate D-ribonucleotide → Nicotinate D-ribonucleoside + hydrogenphosphate  (cytoplasm)
   Genes: HMPREF1030_RS10370 or HMPREF1030_RS10370 or HMPREF1030_RS19425

10. Nicotinamide-D-Ribonucleotide Amidohydrolase, EC 3.5.1.42
   Water + NMN ⇌ Ammonium + Nicotinate D-ribonucleotide  (cytoplasm)
   Genes: HMPREF1030_RS10405 or HMPREF1030_RS30555

11. NAPRTase, EC 2.4.2.11
   proton + Nicotinate + 5-Phospho-alpha-D-ribose 1-diphosphate → Nicotinate D-ribonucleotide + Diphosphate  (cytoplasm)
   Genes: HMPREF1030_RS17775 or HMPREF1030_RS32315

12. NAD diphosphatase, EC 3.6.1.22, 3.6.1.9
   Water + Nicotinamide adenine dinucleotide → AMP + 2 proton + NMN  (cytoplasm)
   Genes: HMPREF1030_RS20505

13. nicotinamide-nucleotide adenylyltransferase, EC 2.7.7.1, 2.7.7.18
   ATP + proton + NMN → Nicotinamide adenine dinucleotide + Diphosphate  (cytoplasm)
   Genes: HMPREF1030_RS17765 or HMPREF1030_RS08415

14. NMN phosphatase, EC 3.1.3.2
   ADP + proton + NMN → ATP + N-Ribosylnicotinamide  (cytoplasm)
   Genes: HMPREF1030_RS29665

15. NAD Kinase, EC 2.7.1.23
   ATP + Nicotinamide adenine dinucleotide → ADP + proton + Nicotinamide adenine dinucleotide phosphate  (cytoplasm)
   Genes: HMPREF1030_RS13030

16. NAD kinase (dTTP), EC 2.7.1.23
   dTTP + Nicotinamide adenine dinucleotide → dTDP + proton + Nicotinamide adenine dinucleotide phosphate  (cytoplasm)
   Genes: HMPREF1030_RS13030

17. nicotinamidase, EC 3.5.1.19
   Water + Nicotinamide → Nicotinate + Ammonium  (cytoplasm)
   Genes: HMPREF1030_RS17770

18. NAD(P) transhydrogenase (B-specific), EC 1.6.1.1
   Nicotinamide adenine dinucleotide + Nicotinamide adenine dinucleotide phosphate - reduced ⇌ Nicotinamide adenine dinucleotide - reduced + Nicotinamide adenine dinucleotide phosphate  (cytoplasm)
   Genes: HMPREF1030_RS13485 or HMPREF1030_RS24185 or HMPREF1030_RS24180 or HMPREF1030_RS24175

Genes: HMPREF1030_RS26915, HMPREF1030_RS20505, HMPREF1030_RS13030, HMPREF1030_RS17780, HMPREF1030_RS32315, HMPREF1030_RS17775, HMPREF1030_RS17765, HMPREF1030_RS08415, HMPREF1030_RS29665, HMPREF1030_RS17770, HMPREF1030_RS23225, HMPREF1030_RS31575, HMPREF1030_RS10370, HMPREF1030_RS19425, HMPREF1030_RS28135, HMPREF1030_RS13485, HMPREF1030_RS24185, HMPREF1030_RS24180, HMPREF1030_RS24175, HMPREF1030_RS10405, HMPREF1030_RS30555